Organism: Amniculibacterium G2-70, genome GCF_014353055.1 (Bacteroidota); 7 of 10 orthologous groups of one pathway present.

- ThrA, Homoserine dehydrogenase (COG0460; EC 1.1.1.3): H9Q20_RS08690 (WP_124642283.1, 511 aa)
  (1) L-homoserine + NAD(+) = L-aspartate 4-semialdehyde + NADH + H(+). (2) L-homoserine + NADP(+) = L-aspartate 4-semialdehyde + NADPH + H(+)
- MetC, Cystathionine gamma-synthase (COG0626; EC 2.5.1.48): H9Q20_RS04430 (WP_124639667.1, 381 aa), H9Q20_RS06050 (WP_241154757.1, 416 aa)
  O-succinyl-L-homoserine + L-cysteine = L,L-cystathionine + succinate + H(+)
- MET2, Homoserine O-acetyltransferase (COG2021; EC 2.3.1.31): H9Q20_RS08695 (WP_187477513.1, 326 aa)
  L-homoserine + acetyl-CoA = O-acetyl-L-homoserine + CoA
- MET17, O-acetylhomoserine sulfhydrylase (COG2873; EC 2.5.1.49): H9Q20_RS08380 (WP_124641054.1, 442 aa)
  O-acetyl-L-homoserine + methanethiol = L-methionine + acetate + H(+)
- MetH1, Methionine synthase I (cobalamin-dependent), methyltransferase domain (COG0646; EC 2.1.1.13): H9Q20_RS08685 (WP_187477512.1, 334 aa)
  (6S)-5-methyl-5,6,7,8-tetrahydrofolate + L-homocysteine = (6S)-5,6,7,8-tetrahydrofolate + L-methionine
- MetH2, Methionine synthase I, cobalamin-binding domain (COG1410; EC 2.1.1.13): H9Q20_RS08675 (WP_187477510.1, 903 aa)
  (6S)-5-methyl-5,6,7,8-tetrahydrofolate + L-homocysteine = (6S)-5,6,7,8-tetrahydrofolate + L-methionine
- MetK, S-adenosylmethionine synthetase (COG0192; EC 2.5.1.6): H9Q20_RS07540 (WP_187477412.1, 425 aa)
  L-methionine + ATP + H2O = S-adenosyl-L-methionine + phosphate + diphosphate
Not found in this genome: MetA (COG1897), MetE (COG0620), MetK2 (COG1812)

Pathway or system: Methionine biosynthesis.
